A KEGG organism pathway
Organism: Thermaerobacillus caldiproteolyticus (Prokaryotes > Bacteria > Bacilli > Thermaerobacillus)
Genes are placed on KEGG's reference pathway by orthology. The organism may not use every step.

Reactions:
- L-Alanine <=> D-Alanine (R00401, EC 5.1.1.1). Catalysed by alanine racemase: ISX45_17090.
- D-Alanine => D-Alanyl-D-alanine. ATP + 2 D-Alanine <=> ADP + Orthophosphate + D-Alanyl-D-alanine (R01150, EC 6.3.2.4). Catalysed by D-alanine-D-alanine ligase: ISX45_17045.
- D-Glutamine => D-Glutamate. D-Glutamine + H2O <=> D-Glutamate + Ammonia (R01579, EC 3.5.1.2). Catalysed by glutaminase: glsA (ISX45_08510); phosphoribosylformylglycinamidine synthase subunit PurQ / glutaminase: purQ (ISX45_17370).
- D-Glutamate => UDP-N-acetylmuramoyl-L-alanyl-D-glutamate. ATP + UDP-N-acetylmuramoyl-L-alanine + D-Glutamate <=> ADP + Orthophosphate + UDP-N-acetylmuramoyl-L-alanyl-D-glutamate (R02783, EC 6.3.2.9). Catalysed by UDP-N-acetylmuramoylalanine--D-glutamate ligase: ISX45_02885.
- L-Glutamate <=> D-Glutamate (R00260, EC 5.1.1.3). Catalysed by glutamate racemase: racE (ISX45_11585).
- LL-2,6-Diaminoheptanedioate <=> meso-2,6-Diaminoheptanedioate (R02735, EC 5.1.1.7). Catalysed by diaminopimelate epimerase: ISX45_13210.
- meso-2,6-Diaminoheptanedioate => L-Lysine. meso-2,6-Diaminoheptanedioate <=> L-Lysine + CO2 (R00451, EC 4.1.1.20). Catalysed by diaminopimelate decarboxylase: lysA (ISX45_09540).

This pathway is D-Amino acid metabolism - Thermaerobacillus caldiproteolyticus.
KEGG pathway acai00470
Class: Metabolism > Metabolism of other amino acids
